Pathway: Butanoate metabolism - Neisseria cinerea
KEGG pathway ncz00650
Organism: Neisseria cinerea (Prokaryotes > Bacteria > Betaproteobacteria > Neisseria)
The steps and any description are KEGG's general ones. This genome's genes are matched to them by orthology.
Class: Metabolism > Carbohydrate metabolism

Reactions
- Succinate semialdehyde => Succinate. Succinate semialdehyde + NAD+ + H2O <=> Succinate + NADH + H+ (R00713, EC 1.2.1.16, 1.2.1.24). Catalysed by succinate-semialdehyde dehydrogenase / glutarate-semialdehyde dehydrogenase: gabD (NCTC10294_00972); succinate-semialdehyde dehydrogenase: sad (NCTC10294_00601).
- Succinate semialdehyde => Succinate. Succinate semialdehyde + NADP+ + H2O <=> Succinate + NADPH + H+ (R00714, EC 1.2.1.16, 1.2.1.79). Catalysed by succinate-semialdehyde dehydrogenase / glutarate-semialdehyde dehydrogenase: gabD; succinate-semialdehyde dehydrogenase: sad.
- Propan-2-ol <=> Acetone. Propan-2-ol + NAD+ <=> Acetone + NADH + H+ (R10703, EC 1.1.1.-). Catalysed by alcohol dehydrogenase: tdh (NCTC10294_00845).
- Succinate <=> Fumarate. Quinone + Succinate <=> Hydroquinone + Fumarate (R02164, EC 1.3.5.1). Catalysed by succinate dehydrogenase flavoprotein subunit: sdhA (NCTC10294_00864); succinate dehydrogenase iron-sulfur subunit: sdhB (NCTC10294_00863); succinate dehydrogenase cytochrome b subunit: sdhC (NCTC10294_00866); succinate dehydrogenase membrane anchor subunit: sdhD (NCTC10294_00865).
- Pyruvate => (S)-2-Acetolactate. (S)-2-Acetolactate + CO2 <=> 2 Pyruvate (R00226, EC 2.2.1.6). Catalysed by acetolactate synthase I/II/III large subunit: ilvI (NCTC10294_01042); acetolactate synthase I/III small subunit: ilvH (NCTC10294_01041).
- (R)-Acetoin <=> (R,R)-Butane-2,3-diol. (R,R)-Butane-2,3-diol + NAD+ <=> (R)-Acetoin + NADH + H+ (R02946, EC 1.1.1.4). Catalysed by (R,R)-butanediol dehydrogenase / meso-butanediol dehydrogenase / diacetyl reductase: gutB (NCTC10294_00259).
- Diacetyl => (R)-Acetoin. (R)-Acetoin + NAD+ <=> Diacetyl + NADH + H+ (R02855, EC 1.1.1.303). Catalysed by (R,R)-butanediol dehydrogenase / meso-butanediol dehydrogenase / diacetyl reductase: gutB.
- meso-2,3-Butanediol <=> (S)-Acetoin. meso-2,3-Butanediol + NAD+ <=> (S)-Acetoin + NADH + H+ (R10504, EC 1.1.1.-). Catalysed by (R,R)-butanediol dehydrogenase / meso-butanediol dehydrogenase / diacetyl reductase: gutB.
